Organism: Coprinellus micaceus. Proteins placed by automatic annotation (unreviewed entries).

Sub-pathway: AMP from adenine
Step 1 of 1: adenine phosphoribosyltransferase (EC 2.4.2.7). Genes: FA13DRAFT_1664929 (A0A4Y7T7N9)
  AMP + diphosphate = 5-phospho-alpha-D-ribose 1-diphosphate + adenine [RHEA:16609]

Sub-pathway: AMP from adenosine
Step 1 of 1: adenosine kinase (EC 2.7.1.20). Genes: FA13DRAFT_1687065 (A0A4Y7TED4), FA13DRAFT_1808487 (A0A4Y7TXH8)
  adenosine + ATP = AMP + ADP + H(+) [RHEA:20824]

Pathway: AMP biosynthesis via salvage pathway (purine metabolism) in Coprinellus micaceus.
